Organism: Rugosibacter aromaticivorans Ca6, genome GCF_000934545.1 (Betaproteobacteria); 6 of 8 orthologous groups of one pathway present.

- Zwf, Glucose-6-phosphate dehydrogenase (COG0364; EC 1.1.1.49): PG1C_RS14090 (WP_202635347.1, 463 aa)
  D-glucose 6-phosphate + NADP(+) = 6-phospho-D-glucono-1,5-lactone + NADPH + H(+)
- Pgl, 6-phosphogluconolactonase (COG0363; EC 3.1.1.31): PG1C_RS14070 (WP_202635344.1, 243 aa)
  6-phospho-D-glucono-1,5-lactone + H2O = 6-phospho-D-gluconate + H(+)
- Rpe, Ribulose-5-phosphate 3-epimerase (COG0036; EC 5.1.3.1): PG1C_RS10555 (WP_202634739.1, 232 aa)
  D-ribulose 5-phosphate = D-xylulose 5-phosphate
- RpiA, Ribose 5-phosphate isomerase A (COG0120; EC 5.3.1.6): PG1C_RS12555 (WP_202635083.1, 223 aa)
  aldehydo-D-ribose 5-phosphate = D-ribulose 5-phosphate
- TktA, Transketolase (COG0021; EC 2.2.1.1): PG1C_RS12505 (WP_202637066.1, 672 aa), PG1C_RS14075 (WP_202635345.1, 683 aa)
  D-sedoheptulose 7-phosphate + D-glyceraldehyde 3-phosphate = aldehydo-D-ribose 5-phosphate + D-xylulose 5-phosphate
- TalB, Transaldolase (COG0176; EC 2.2.1.2): PG1C_RS02080 (WP_237218253.1, 367 aa)
  D-sedoheptulose 7-phosphate + D-glyceraldehyde 3-phosphate = D-erythrose 4-phosphate + beta-D-fructose 6-phosphate
Not found in this genome: Gnd (COG0362), RpiB (COG0698)

Pathway or system: Pentose phosphate pathway.
